Virion - Herpesvirus - Phaethon lepturus (White-tailed tropicbird)
KEGG pathway plet03266
Organism: Phaethon lepturus (White-tailed tropicbird) (Eukaryotes > Animals > Birds > other Neoaves)
Genes are placed on KEGG's reference pathway by orthology. The organism may not use every step.
Class: Genetic Information Processing > Information processing in viruses

[Genes]
- ITGB3 (104618914): integrin beta-3 [K06493]
- 104621389: LOW QUALITY PROTEIN: nectin-1-like [K06081]
